Pathway: Starch and sucrose metabolism - Camponotus floridanus (Florida carpenter ant)
KEGG pathway cfo00500
Organism: Camponotus floridanus (Florida carpenter ant) (Eukaryotes > Animals > Insects > Hymenoptera)
Genes are placed on KEGG's reference pathway by orthology. The organism may not use every step.
Class: Metabolism > Carbohydrate metabolism

Glycogen biosynthesis, glucose-1P => glycogen/starch (module M00854, complete in this genome)
Step 1: D-Glucose 1-phosphate => UDP-glucose. UTP + D-Glucose 1-phosphate <=> Diphosphate + UDP-glucose (R00289, EC 2.7.7.9). Catalysed by UTP--glucose-1-phosphate uridylyltransferase: UGP (105258261).
Step 2: UDP-glucose => Amylose. UDP-glucose + Amylose <=> UDP + Amylose (R00292, EC 2.4.1.11). Catalysed by glycogen synthase: GlyS (105249547).
Step 3: From the substrate of step 1: D-Glucose 1-phosphate => ADP-glucose. Reaction R00948. No gene is listed for this step.
Step 4: ADP-glucose => Amylose. Reaction R02421. No gene is listed for this step.
Step 5: Amylose <=> Starch (R02110, EC 2.4.1.18). Catalysed by 1,4-alpha-glucan branching enzyme: AGBE (105251259).

Glycogen degradation, glycogen => glucose-6P (module M00855, complete in this genome)
Step 1: Starch => D-Glucose 1-phosphate. Starch + Orthophosphate <=> Amylose + D-Glucose 1-phosphate (R02111, EC 2.4.1.1). Catalysed by glycogen phosphorylase: Glyp (105258615); glycogen debranching enzyme: 105249351.
Step 2: D-Glucose 1-phosphate <=> D-Glucose 6-phosphate (R08639, EC 5.4.2.2). Catalysed by phosphoglucomutase: Pgm1 (105250371).

Further reactions
  D-Glucose => D-Glucose 6-phosphate. ATP + D-Glucose <=> ADP + D-Glucose 6-phosphate (R00299, EC 2.7.1.1). Catalysed by hexokinase: Hex-A (105250380), 105254366.
  alpha,alpha-Trehalose => D-Glucose. alpha,alpha-Trehalose + H2O <=> 2 D-Glucose (R00010, EC 3.2.1.28). Catalysed by alpha,alpha-trehalase: 105248544, 105259343.
  D-Glucose 6-phosphate <=> D-Fructose 6-phosphate (R00771, EC 5.3.1.9). Catalysed by glucose-6-phosphate isomerase: Pgi (105257358).
  UDP-glucose + D-Glucose 6-phosphate => alpha,alpha'-Trehalose 6-phosphate. UDP-glucose + alpha-D-Glucose 6-phosphate <=> UDP + alpha,alpha'-Trehalose 6-phosphate (R02737, EC 2.4.1.15). Catalysed by trehalose 6-phosphate synthase/phosphatase: Tps1 (105254291).
  alpha,alpha'-Trehalose 6-phosphate => alpha,alpha-Trehalose. alpha,alpha'-Trehalose 6-phosphate + H2O <=> alpha,alpha-Trehalose + Orthophosphate (R02778, EC 3.1.3.12). Catalysed by trehalose 6-phosphate synthase/phosphatase: Tps1.
  Cellulose => Cellodextrin. Cellulose + H2O <=> Cellulose + Cellodextrin (R11307, EC 3.2.1.4). Catalysed by endoglucanase: 105249695, 105249697, 105249698, 105254827.
  Cellodextrin <=> Cellobiose (R11308, EC 3.2.1.4). Catalysed by endoglucanase: 105249695, 105249697, 105249698, 105254827.
  Starch <=> Dextrin + Maltose (R02112, EC 3.2.1.1). Catalysed by alpha-amylase: 105255479, 105255480, 105255502.
  Maltose => D-Glucose. Maltose + H2O <=> 2 D-Glucose (R00028, EC 3.2.1.20). Catalysed by alpha-glucosidase: Hbg3 (105249645), 105254727, Hbg2 (105254728); lysosomal alpha-glucosidase: 105248635.
  Maltodextrin => Maltose. Maltodextrin + H2O <=> Maltose (R11262, EC 3.2.1.1). Catalysed by alpha-amylase: 105255479, 105255480, 105255502.
  Sucrose => D-Glucose + D-Fructose. Sucrose + H2O <=> D-Fructose + D-Glucose (R00801, EC 3.2.1.20). Catalysed by alpha-glucosidase: Hbg3, 105254727, Hbg2; lysosomal alpha-glucosidase: 105248635.
  D-Fructose => D-Fructose 6-phosphate. ATP + D-Fructose <=> ADP + D-Fructose 6-phosphate (R00760, EC 2.7.1.1). Catalysed by hexokinase: Hex-A, 105254366.

Other genes on the map
  Pgm2a (105251430): phosphoglucomutase-2 isoform X1 [K15779; EC 5.4.2.2, 5.4.2.7]

Modules complete in this genome
  Glycogen degradation, glycogen => glucose-6P (M00855)
  Glycogen biosynthesis, glucose-1P => glycogen/starch (M00854)
